Fatty acid oxidation in Hafnia alvei HUMV 5920
Subsystem of AGORA2 Hafnia alvei HUMV 5920, a genome-scale metabolic model of Hafnia alvei HUMV 5920, version 2.01. It holds 10 reactions and 10 genes.
Reactions are grouped by the subsystem they have in other AGORA2 strains.

reaction | equation | compartment | EC | gene rule | PMID
acetyl-CoA C-acyltransferase (butanoyl-CoA) (r) | Acetyl-CoA + Butanoyl-CoA ⇌ 3-Oxohexanoyl-CoA + CoA | cytoplasm | 2.3.1.16 | Hafnia_alvei_HUMV_5920__.RAST.CDS.440 or Hafnia_alvei_HUMV_5920__.RAST.CDS.2710 or Hafnia_alvei_HUMV_5920__.RAST.CDS.1900 or Hafnia_alvei_HUMV_5920__.RAST.CDS.1114 or Hafnia_alvei_HUMV_5920__.RAST.CDS.440 or Hafnia_alvei_HUMV_5920__.RAST.CDS.2710 or Hafnia_alvei_HUMV_5920__.RAST.CDS.1900 or Hafnia_alvei_HUMV_5920__.RAST.CDS.1114 | -
acetyl-CoA C-acyltransferase (hexanoyl-CoA) (r) | Acetyl-CoA + Hexanoyl-CoA (n-C6:0CoA) ⇌ 3-Oxooctanoyl-CoA + CoA | cytoplasm | 2.3.1.16 | Hafnia_alvei_HUMV_5920__.RAST.CDS.1900 or Hafnia_alvei_HUMV_5920__.RAST.CDS.440 or Hafnia_alvei_HUMV_5920__.RAST.CDS.2710 or Hafnia_alvei_HUMV_5920__.RAST.CDS.1114 | -
acetyl-CoA C-acyltransferase (octanoyl-CoA) (r) | Acetyl-CoA + Octanoyl-CoA (n-C8:0CoA) ⇌ 3-Oxodecanoyl-CoA + CoA | cytoplasm | 2.3.1.16 | Hafnia_alvei_HUMV_5920__.RAST.CDS.2710 or Hafnia_alvei_HUMV_5920__.RAST.CDS.440 or Hafnia_alvei_HUMV_5920__.RAST.CDS.1900 or Hafnia_alvei_HUMV_5920__.RAST.CDS.1114 | -
acetyl-CoA C-acyltransferase (decanoyl-CoA) (r) | Acetyl-CoA + Decanoyl-CoA (n-C10:0CoA) ⇌ 3-Oxododecanoyl-CoA + CoA | cytoplasm | 2.3.1.16 | Hafnia_alvei_HUMV_5920__.RAST.CDS.1114 or Hafnia_alvei_HUMV_5920__.RAST.CDS.2710 or Hafnia_alvei_HUMV_5920__.RAST.CDS.440 or Hafnia_alvei_HUMV_5920__.RAST.CDS.1900 | -
acetyl-CoA C-acyltransferase (dodecanoyl-CoA) (r) | Acetyl-CoA + Dodecanoyl-CoA (n-C12:0CoA) ⇌ 3-Oxotetradecanoyl-CoA + CoA | cytoplasm | 2.3.1.16 | Hafnia_alvei_HUMV_5920__.RAST.CDS.1114 or Hafnia_alvei_HUMV_5920__.RAST.CDS.2710 or Hafnia_alvei_HUMV_5920__.RAST.CDS.440 or Hafnia_alvei_HUMV_5920__.RAST.CDS.1900 | -
acetyl-CoA C-acyltransferase (tetradecanoyl-CoA) (r) | Acetyl-CoA + Tetradecanoyl-CoA (n-C14:0CoA) ⇌ 3-oxopalmitoyl-CoA(4-) + CoA | cytoplasm | 2.3.1.16 | Hafnia_alvei_HUMV_5920__.RAST.CDS.1114 or Hafnia_alvei_HUMV_5920__.RAST.CDS.1900 or Hafnia_alvei_HUMV_5920__.RAST.CDS.2710 or Hafnia_alvei_HUMV_5920__.RAST.CDS.440 | -
Acetyl Coenzyme A Acp Transacylase | acyl carrier protein + Acetyl-CoA ⇌ Acetyl-ACP + CoA | cytoplasm | 2.3.1.38 | Hafnia_alvei_HUMV_5920__.RAST.CDS.3030 and (Hafnia_alvei_HUMV_5920__.RAST.CDS.344 or Hafnia_alvei_HUMV_5920__.RAST.CDS.3034) | -
Butyrobetainyl-CoA conversion to crotonobetainyl-CoA | gamma-butyrobetainyl-CoA + NAD+ ⇌ crotonobetainyl-CoA + H+ + NADH | cytoplasm | - | - | -
crotonobetainyl-CoA: carnitine CoA transferase | L-Carnitine + crotonobetainyl-CoA ⇌ L-Carnitinyl-CoA + crotonobetaine | cytoplasm | 2.8.3.21 | Hafnia_alvei_HUMV_5920__.RAST.CDS.1937 | -
Malonyl Coenzyme A-Acp Transacylase | acyl carrier protein + Malonyl-CoA ⇌ CoA + Malonyl-[acyl-carrier protein] | cytoplasm | 2.3.1.85 | Hafnia_alvei_HUMV_5920__.RAST.CDS.3031 or Hafnia_alvei_HUMV_5920__.RAST.CDS.185 | -